# Lipopolysaccharide biosynthesis - Dyella kyungheensis
KEGG pathway dky00540
Organism: Dyella kyungheensis (Prokaryotes > Bacteria > other Gammaproteobacteria > Dyella)
Derived from the reference map by orthology, which does not show that the pathway is active here.
Only part of this genome's gene assignments is listed here.
Class: Metabolism > Glycan biosynthesis and metabolism

KDO2-lipid A biosynthesis, Raetz pathway, LpxL-LpxM type (module M00060, partly present)
(1) UDP-N-acetyl-alpha-D-glucosamine => UDP-3-O-(3-hydroxytetradecanoyl)-N-acetylglucosamine. (3R)-3-Hydroxytetradecanoyl-[acyl-carrier protein] + UDP-N-acetyl-alpha-D-glucosamine <=> Acyl-carrier protein + UDP-3-O-(3-hydroxytetradecanoyl)-N-acetylglucosamine (R04567, EC 2.3.1.129). Catalysed by UDP-N-acetylglucosamine acyltransferase: lpxA (ACN9MB_16345).
(2) UDP-3-O-(3-hydroxytetradecanoyl)-N-acetylglucosamine => UDP-3-O-(3-hydroxytetradecanoyl)-D-glucosamine. UDP-3-O-(3-hydroxytetradecanoyl)-N-acetylglucosamine + H2O <=> UDP-3-O-(3-hydroxytetradecanoyl)-D-glucosamine + Acetate (R04587, EC 3.5.1.108). Catalysed by UDP-3-O-[3-hydroxymyristoyl] N-acetylglucosamine deacetylase: lpxC (ACN9MB_18695).
(3) UDP-3-O-(3-hydroxytetradecanoyl)-D-glucosamine => UDP-2,3-bis(3-hydroxytetradecanoyl)glucosamine. UDP-3-O-(3-hydroxytetradecanoyl)-D-glucosamine + (3R)-3-Hydroxytetradecanoyl-[acyl-carrier protein] <=> UDP-2,3-bis(3-hydroxytetradecanoyl)glucosamine + Acyl-carrier protein (R04550, EC 2.3.1.191). Catalysed by UDP-3-O-[3-hydroxymyristoyl] glucosamine N-acyltransferase: lpxD (ACN9MB_16335).
(4) UDP-2,3-bis(3-hydroxytetradecanoyl)glucosamine => Lipid X. Reaction R04549.
(5) UDP-2,3-bis(3-hydroxytetradecanoyl)glucosamine + Lipid X => Lipid A disaccharide. UDP-2,3-bis(3-hydroxytetradecanoyl)glucosamine + Lipid X <=> UDP + Lipid A disaccharide (R04606, EC 2.4.1.182). Catalysed by lipid-A-disaccharide synthase: lpxB (ACN9MB_16350).
(6) Lipid A disaccharide => 2,3,2'3'-Tetrakis(3-hydroxytetradecanoyl)-D-glucosaminyl-1,6-beta-D-glucosamine 1,4'-bisphosphate. ATP + Lipid A disaccharide <=> ADP + 2,3,2'3'-Tetrakis(3-hydroxytetradecanoyl)-D-glucosaminyl-1,6-beta-D-glucosamine 1,4'-bisphosphate (R04657, EC 2.7.1.130). Catalysed by tetraacyldisaccharide 4'-kinase: lpxK (ACN9MB_07660).
(7) 2,3,2'3'-Tetrakis(3-hydroxytetradecanoyl)-D-glucosaminyl-1,6-beta-D-glucosamine 1,4'-bisphosphate => 3-Deoxy-D-manno-octulosonyl-lipid IV(A). 2,3,2'3'-Tetrakis(3-hydroxytetradecanoyl)-D-glucosaminyl-1,6-beta-D-glucosamine 1,4'-bisphosphate + CMP-3-deoxy-D-manno-octulosonate <=> 3-Deoxy-D-manno-octulosonyl-lipid IV(A) + CMP (R04658, EC 2.4.99.12). Catalysed by 3-deoxy-D-manno-octulosonic-acid transferase: waaA (ACN9MB_03100).
(8) 3-Deoxy-D-manno-octulosonyl-lipid IV(A) => KDO2-lipid IVA. 3-Deoxy-D-manno-octulosonyl-lipid IV(A) + CMP-3-deoxy-D-manno-octulosonate <=> KDO2-lipid IVA + CMP (R05074, EC 2.4.99.13). Catalysed by 3-deoxy-D-manno-octulosonic-acid transferase: waaA.
(9) KDO2-lipid IVA => Lauroyl-KDO2-lipid IV(A). Dodecanoyl-[acyl-carrier protein] + KDO2-lipid IVA <=> Lauroyl-KDO2-lipid IV(A) + Acyl-carrier protein (R05146, EC 2.3.1.241). Catalysed by Kdo2-lipid IVA lauroyltransferase/acyltransferase: ACN9MB_21790.
(10) Lauroyl-KDO2-lipid IV(A) => KDO2-lipid A. Reaction R05075.

Further reactions
- 3-Deoxy-D-manno-octulosonyl-lipid IV(A) => 4-O-Phospho-alpha-Kdo-(2->6)-lipid IVA. 3-Deoxy-D-manno-octulosonyl-lipid IV(A) + ATP <=> 4-O-Phospho-alpha-Kdo-(2->6)-lipid IVA + ADP (R09767, EC 2.7.1.166). Catalysed by 3-deoxy-D-manno-octulosonic acid kinase: ACN9MB_07680.
- Octadecanoyl-[acyl-carrier protein] + H. pylori KDO2-lipid IVA <=> Stearoyl-KDO2-lipid IVA + Acyl-carrier protein (R12193, EC 2.3.1.-). Catalysed by Kdo2-lipid IVA lauroyltransferase/acyltransferase: ACN9MB_21790.
- 3-Deoxy-D-manno-octulosonyl-lipid IV(A) + CMP-3-deoxy-D-manno-octulosonate <=> Di[3-deoxy-D-manno-octulosonyl]-lipid IV(A) + CMP (R06285, EC 2.4.99.13). Catalysed by 3-deoxy-D-manno-octulosonic-acid transferase: waaA.
